L-leucine biosynthesis in Desulfomicrobium apsheronum

Class: Amino-acid biosynthesis. Proteins placed by automatic annotation (unreviewed entries).

Sub-pathway: L-leucine from 3-methyl-2-oxobutanoate
Step 1 of 4: 2-isopropylmalate synthase (EC 2.3.3.13). Genes: leuA (SAMN04488082_104151, A0A1I3SJS5)
  3-methyl-2-oxobutanoate + acetyl-CoA + H2O = (2S)-2-isopropylmalate + CoA + H(+) [RHEA:21524]
Step 2 of 4: 3-isopropylmalate dehydratase (EC 4.2.1.33). Genes: leuC (SAMN04488082_104150, A0A1I3SFR1), leuD (SAMN04488082_104149, A0A1I3SGU6)
  (2R,3S)-3-isopropylmalate = (2S)-2-isopropylmalate [RHEA:32287]
Step 3 of 4: 3-isopropylmalate dehydrogenase (EC 1.1.1.85). Genes: leuB (SAMN04488082_104148, A0A1I3SJD8)
  (2R,3S)-3-isopropylmalate + NAD(+) = 4-methyl-2-oxopentanoate + CO2 + NADH [RHEA:32271]
Step 4 of 4: branched-chain-amino-acid transaminase (EC 2.6.1.42). Genes: ilvE (SAMN04488082_106135, A0A1I3U044)
  L-isoleucine + 2-oxoglutarate = (S)-3-methyl-2-oxopentanoate + L-glutamate [RHEA:24801]
  L-leucine + 2-oxoglutarate = 4-methyl-2-oxopentanoate + L-glutamate [RHEA:18321]
  L-valine + 2-oxoglutarate = 3-methyl-2-oxobutanoate + L-glutamate [RHEA:24813]
